L-arginine biosynthesis in Thalassotalea euphylliae

Class: Amino-acid biosynthesis. Proteins placed by automatic annotation (unreviewed entries).

Sub-pathway: N(2)-acetyl-L-ornithine from L-glutamate
Step 1 of 4: amino-acid N-acetyltransferase (EC 2.3.1.1). Genes: argA (DXX94_12815, A0A3E0U3L5)
  L-glutamate + acetyl-CoA = N-acetyl-L-glutamate + CoA + H(+) [RHEA:24292]
Step 2 of 4: acetylglutamate kinase (EC 2.7.2.8). Genes: argB (DXX94_12795, A0A3E0U487)
  N-acetyl-L-glutamate + ATP = N-acetyl-L-glutamyl 5-phosphate + ADP [RHEA:14629]
Step 3 of 4: N-acetyl-gamma-glutamyl-phosphate reductase (EC 1.2.1.38). Genes: argC (DXX94_12790, A0A3E0U4P0)
  N-acetyl-L-glutamate 5-semialdehyde + phosphate + NADP(+) = N-acetyl-L-glutamyl 5-phosphate + NADPH + H(+) [RHEA:21588]
Step 4 of 4: acetylornithine transaminase (EC 2.6.1.11). Genes: argD (DXX94_09465, A0A3E0UEB4)
  N(2)-acetyl-L-ornithine + 2-oxoglutarate = N-acetyl-L-glutamate 5-semialdehyde + L-glutamate [RHEA:18049]

Sub-pathway: carbamoyl phosphate from bicarbonate
Step 1 of 1: carbamoyl-phosphate synthase (glutamine-hydrolyzing) (EC 6.3.5.5). Genes: carA (DXX94_03765, A0A3E0TZM9)
  hydrogencarbonate + L-glutamine + 2 ATP + H2O = carbamoyl phosphate + L-glutamate + 2 ADP + phosphate + 2 H(+) [RHEA:18633]
  L-glutamine + H2O = L-glutamate + NH4(+) [RHEA:15889]
Step 1 of 1: carbamoyl-phosphate synthase (glutamine-hydrolyzing) (EC 6.3.5.5); carbamoyl-phosphate synthase (ammonia) (EC 6.3.4.16). Genes: carB (DXX94_03760, A0A3E0TZQ4)
  hydrogencarbonate + L-glutamine + 2 ATP + H2O = carbamoyl phosphate + L-glutamate + 2 ADP + phosphate + 2 H(+) [RHEA:18633]
  hydrogencarbonate + NH4(+) + 2 ATP = carbamoyl phosphate + 2 ADP + phosphate + 2 H(+) [RHEA:18029]

Sub-pathway: L-arginine from L-ornithine and carbamoyl phosphate
Step 2 of 3: argininosuccinate synthase (EC 6.3.4.5). Genes: argG (DXX94_12805, A0A3E0U3L4)
  L-citrulline + L-aspartate + ATP = 2-(N(omega)-L-arginino)succinate + AMP + diphosphate + H(+) [RHEA:10932]
Step 3 of 3: argininosuccinate lyase (EC 4.3.2.1); amino-acid N-acetyltransferase (EC 2.3.1.1). Genes: argH (DXX94_12810, A0A3E0U4M4)
  2-(N(omega)-L-arginino)succinate = fumarate + L-arginine [RHEA:24020]
  L-glutamate + acetyl-CoA = N-acetyl-L-glutamate + CoA + H(+) [RHEA:24292]

Not placed at a step:
Other members. Genes: argR (DXX94_16465, A0A3E0U5A1), argR (DXX94_08630, A0A3E0U814)
